FAD biosynthesis in Limimaricola cinnabarinus

Class: Cofactor biosynthesis. Proteins placed by automatic annotation (unreviewed entries).

Sub-pathway: FAD from FMN
Step 1 of 1: FAD synthase (EC 2.7.7.2); riboflavin kinase (EC 2.7.1.26). Genes: ribF (CJ301_10540, A0A2G1MFX9)
  FMN + ATP + H(+) = FAD + diphosphate [RHEA:17237]
  riboflavin + ATP = FMN + ADP + H(+) [RHEA:14357]
